MapMan bin: Protein translocation > nucleus > nucleocytoplasmic transport > nuclear pore complex (NPC) > outer ring > scaffold nucleoporin (RAE1)
Species: Lactuca sativa
Database: MapMan bin assignment (PLAZA 5.0)
Identifier: 23.5.1.1.1.9
Parent bin: Protein translocation > nucleus > nucleocytoplasmic transport > nuclear pore complex (NPC) > outer ring

Genes assigned to this bin (2):
- Lsat_1_v5_gn_7_79840
- Lsat_1_v5_gn_9_117540
